A KEGG organism pathway
Organism: Mycobacterium canettii CIPT 140070017 (Prokaryotes > Bacteria > Actinomycetota > Mycobacterium)
Genes are placed on KEGG's reference pathway by orthology. The organism may not use every step.

Interactions and regulation (reference wiring, genes placed by orthology)
Sulfate/Thiosulfate is linked to the complex of cysA + cysW + cysT (relation type not given).
Orthophosphate is linked to the complex of phoT/pstB + pstA + pstC + pstS (relation type not given).
Lipopolysaccharide is linked to the complex of rfbE + rfbD (relation type not given).
Molybdate is linked to the complex of modC + modB + modA (relation type not given).
Ciprofloxacin/Norfloxacin/Moxifloxacin is linked to the complex of BN45_51067 [fluoroquinolone transport system ATP-binding protein] + BN45_51066 [fluoroquinolone transport system permease protein] + BN45_51065 [fluoroquinolone transport system permease protein] (relation type not given).
Maltose/Maltodextrin is linked to sugC/BN45_50333 [msmX] (relation type not given).
Betaine/Choline/L-Proline is linked to the complex of proV + proZ/proW + proX (relation type not given).
Galactose oligosaccharide/Cyclomaltodextrin/Maltodextrin is linked to sugC/BN45_50333 [msmX] (relation type not given).
Melibiose/Raffinose/Isomaltotriose is linked to sugC/BN45_50333 [msmX] (relation type not given).
Mannitol/D-Sorbitol is linked to sugC/BN45_50333 [msmX] (relation type not given).
Sucrose/Maltose/alpha,alpha-Trehalose is linked to sugC/BN45_50333 [msmX] (relation type not given).
Oligopeptide is linked to the complex of yliA + dppC + dppB + dppA (relation type not given).
alpha,alpha-Trehalose/Maltose is linked to the complex of sugB + sugA + lpqY (relation type not given).
Glutathione is linked to the complex of oppD + oppC + oppB + oppA (relation type not given).
Cellobiose is linked to sugC/BN45_50333 [msmX] (relation type not given).
alpha-1,5-L-Arabinobiose/alpha-1,5-L-Arabinotriose/alpha-1,5-L-Arabinotetraose is linked to sugC/BN45_50333 [msmX] (relation type not given).
Chitobiose is linked to sugC/BN45_50333 [msmX] (relation type not given).
Phospholipid is linked to the complex of mkl + yrbE1A group (yrbE1A, yrbE1B, yrbE2A, yrbE2B, yrbE3A, yrbE3B, yrbE4A, BN45_100075 [mlaE], BN45_100076 [mlaE]) + mce1A group (mce1A, mce1B, mce1C, mce1D, lprK, mce1F, mce2A, mce2B, mce2C, mce2D, lprL, mce2F, mce3A, mce3B, mce3C, mce3D, mce3F, mce4F, lprN, mce4D, mce4C, mce4B, mce4A, BN45_100069 [mlaD], BN45_100070 [mlaD], BN45_100071 [mlaD], BN45_100072 [mlaD], BN45_100073 [mlaD], BN45_100074 [mlaD], BN45_50235 [mlaD]) (relation type not given).
D-Glucose/D-Mannose is linked to sugC/BN45_50333 [msmX] (relation type not given).
Biotin is linked to BN45_50682 [ecfT] (relation type not given).
sn-Glycerol 3-phosphate is linked to the complex of ugpC + ugpE + ugpA + ugpB (relation type not given).

Genes
subI (BN45_50776): Putative sulfate-binding lipoprotein SubI [K23163]
cysT (BN45_50775): Putative sulfate-transport integral membrane protein ABC transporter CysT [K02046]
cysW (BN45_50774): Putative sulfate-transport integral membrane protein ABC transporter CysW [K02047]
cysA (BN45_50773): Putative sulfate-transport ATP-binding protein ABC transporter CysA1 [K02045; EC 7.3.2.3]
modA (BN45_50121): Putative molybdate-binding lipoprotein ModA [K02020]
modB (BN45_50122): Putative molbdenum-transport integral membrane protein ABC transporter ModB [K02018]
modC (BN45_50123): Putative molybdenum-transport ATP-binding protein ABC transporter ModC [K02017; EC 7.3.2.5]
proX (BN45_110117): Putative osmoprotectant (glycine betaine/carnitine/choline/l-proline) binding lipoprotein ProX [K05845]
proZ (BN45_110114): Putative osmoprotectant (glycine betaine/carnitine/choline/l-proline) transport integral membrane protein ABC transporter ProZ [K05846]
proW (BN45_110115): Putative osmoprotectant (glycine betaine/carnitine/choline/l-proline) transport integral membrane protein ABC transporter ProW [K05846]
proV (BN45_110116): Putative osmoprotectant (glycine betaine/carnitine/choline/l-proline) transport ATP-binding protein ABC transporter ProV [K05847; EC 7.6.2.9]
sugC (BN45_30301): Putative sugar-transport ATP-binding protein ABC transporter SugC [K10112; EC 7.5.2.-]
BN45_50333: Putative sugar-transport ATP-binding protein ABC transporter [K10112; EC 7.5.2.-]
lpqY (BN45_30298): Conserved lipoprotein of unknown function, sugar-binding lipoprotein lpqY [K10236]
sugA (BN45_30299): Putative sugar-transport integral membrane protein ABC transporter SugA [K10237]
sugB (BN45_30300): Putative sugar-transport integral membrane protein ABC transporter SugB [K10238]
BN45_100069: Conserved protein of unknown function, putative Mce family protein [K02067]
BN45_100070: Conserved protein of unknown function, putative Mce family protein [K02067]
BN45_100071: Conserved protein of unknown function, putative Mce family protein [K02067]
BN45_100072: Conserved protein of unknown function, putative Mce family protein [K02067]
BN45_100073: Conserved protein of unknown function, putative Mce family protein [K02067]
BN45_100074: Conserved protein of unknown function, putative Mce family protein [K02067]
mce1A (BN45_10190): Conserved protein of unknown function, MCE family Mce1A, involved in entry and survival inside cells [K02067]
mce1B (BN45_10191): Conserved protein of unknown function, MCE family Mce1B, involved in entry and survival inside cells [K02067]
mce1C (BN45_10192): Conserved protein of unknown function, MCE family Mce1C, involved in entry and survival inside cells [K02067]
mce1D (BN45_10193): Conserved protein of unknown function, MCE family Mce1D, involved in entry and survival inside cells [K02067]
lprK (BN45_10194): Conserved lipoprotein of unknown function, MCE family Mce1E/LprK, involved in entry and survival inside cells [K02067]
mce1F (BN45_10195): Conserved protein of unknown function, MCE family Mce1F, involved in entry and survival inside cells [K02067]
mce2A (BN45_10662): Conserved protein of unknown function, MCE family, Mce2A, thought to be involved in host cell invasion [K02067]
mce2B (BN45_10663): Conserved protein of unknown function, MCE family, Mce2B, thought to be involved in host cell invasion [K02067]
mce2C (BN45_10664): Conserved protein of unknown function, MCE family, Mce2C, thought to be involved in host cell invasion [K02067]
mce2D (BN45_10665): Conserved protein of unknown function, MCE family, MCE2D, thought to be involved in host cell invasion [K02067]
lprL (BN45_10666): Conserved lipoprotein of unknown function, MCE-family lipoprotein Mce2E, thought to be involved in host cell invasion [K02067]
mce2F (BN45_10667): Conserved protein of unknown function, MCE family Mce2F, thought to be involved in host cell invasion [K02067]
mce3A (BN45_50231): Conserved protein of unknown function, MCE family Mce3A, thought to be involved in host cell invasion [K02067]
mce3B (BN45_50232): Conserved protein of unknown function, MCE family Mce3B, thought to be involved in host cell invasion [K02067]
mce3C (BN45_50233): Conserved protein of unknown function, MCE family Mce3C, thought to be involved in host cell invasion [K02067]
mce3D (BN45_50234): Conserved protein of unknown function MCE-family protein Mce3D [K02067]
BN45_50235: Conserved lipoprotein of unknown function, MCE family Mce3E, thought to be involved in host cell invasion [K02067]
mce3F (BN45_50236): Conserved protein of unknown function, MCE family Mce3F, thought to be involved in host cell invasion [K02067]
mce4F (BN45_70158): Conserved protein of unknown function, MCE-family protein Mce4F [K02067]
lprN (BN45_70159): Putative MCE-family lipoprotein LprN (MCE-family lipoprotein Mce4E) [K02067]
mce4D (BN45_70160): Conserved protein of unknown function, MCE-family protein Mce4D, thought to be involved in host cell invasion. Predicted to be involved in lipid catabolism [K02067]
mce4C (BN45_70161): Conserved protein of unknown function, MCE-family protein Mce4C, thought to be involved in host cell invasion. Predicted to be involved in lipid catabolism [K02067]
mce4B (BN45_70162): Conserved protein of unknown function, MCE-family protein Mce4B, thought to be involved in host cell invasion. Predicted to be involved in lipid catabolism [K02067]
mce4A (BN45_70163): Conserved protein of unknown function, MCE-family protein Mce4A, thought to be involved in host cell invasion. Predicted to be involved in lipid catabolism [K02067]
BN45_100075: Conserved protein of unknown function, YrbE family [K02066]
BN45_100076: Conserved protein of unknown function, YrbE family [K02066]
yrbE1A (BN45_10188): Conserved membrane protein of unknown function YrbE1A [K02066]
yrbE1B (BN45_10189): Conserved membrane protein of unknown function YrbE1B [K02066]
yrbE2A (BN45_10660): Conserved membrane protein of unknown function, YrbE2A [K02066]
yrbE2B (BN45_10661): Conserved membrane protein of unknown function, YrbE2B [K02066]
yrbE3A (BN45_50229): Conserved membrane protein of unknown function, YrbE3a [K02066]
yrbE3B (BN45_50230): Conserved membrane protein of unknown function, YrbE3B [K02066]
yrbE4A (BN45_70164): Putative ABC transporter integral membrane subunit, YrbE4b [K02066]
yrbE4A (BN45_70165): Conserved integral membrane protein of unknown function, protein YrbE4a. Putative ABC transporter [K02066]
mkl (BN45_10749): Putative ribonucleotide transport ATP-binding protein Mkl [K02065]
ugpB (BN45_51229): Putative Sn-glycerol-3-phosphate-binding lipoprotein UgpB [K05813]
ugpA (BN45_51231): Putative Sn-glycerol-3-phosphate transport integral membrane protein ABC transporter UgpA [K05814]
ugpE (BN45_51230): Putative Sn-glycerol-3-phosphate transport integral membrane protein ABC transporter UgpE [K05815]
ugpC (BN45_51228): Putative Sn-glycerol-3-phosphate transport ATP-binding protein ABC transporter UgpC [K05816; EC 7.6.2.10]
pstS (BN45_20228): Periplasmic phosphate ABC transporter substrate-binding protein PstS3 (PBP-3) (PSTS3) (PHOS1) [K02040]
pstS (BN45_20233): Periplasmic phosphate-binding lipoprotein PstS2 (PBP-2) (PSTS2) [K02040]
pstS (BN45_20235): Phosphate-binding lipoprotein PstS1 (PBP-1) (PSTS1) [K02040]
pstC (BN45_20229): Phosphate-transport integral membrane ABC transporter PstC2 [K02037]
pstC (BN45_20236): Phosphate-transport integral membrane ABC transporter PstC1 [K02037]
pstA (BN45_20231): Putative phosphate-transport integral membrane ABC transporter PstA1 [K02038]
pstA (BN45_20237): Phosphate-transport integral membrane ABC transporter PstA2 [K02038]
phoT (BN45_20089): Putative phosphate-transport ATP-binding protein ABC transporter PhoT [K02036; EC 7.3.2.1]
pstB (BN45_20234): Phosphate-transport ATP-binding protein ABC transporter PstB [K02036; EC 7.3.2.1]
dppA (BN45_110019): Putative periplasmic dipeptide-binding lipoprotein DppA [K15580]
dppB (BN45_110018): Putative dipeptide-transport integral membrane protein ABC transporter dppB [K15581]
dppC (BN45_110017): Putative Dipeptide-transport integral membrane protein ABC transporter DppC [K15582]
yliA (BN45_110016): Putative peptide transport fused subunits of ABC superfamily: ATP-binding components [K10823, K15583]
oppA (BN45_30349): Putative periplasmic oligopeptide-binding lipoprotein OppA [K13889]
oppB (BN45_30352): Putative oligopeptide-transport integral membrane protein ABC transporter OppB [K13890]
oppC (BN45_30351): Putative oligopeptide-transport integral membrane protein ABC transporter OppC [K13891]
oppD (BN45_30350): Putative oligopeptide-transport ATP-binding protein ABC transporter OppD [K13892]
BN45_50682: Conserved protein of unknown function [K16785]
rfbD (BN45_110145): Putative O-antigen/lipopolysaccharide transport ABC transporter permease RfbD [K09690]
rfbE (BN45_110143): Putative O-antigen/lipopolysaccharide transport ATP-binding protein ABC transporter RfbE [K09691; EC 7.5.2.14]
BN45_51065: Conserved protein of unknown function [K16905]
BN45_51066: Putative antibiotic-transport integral membrane leucine and alanine and valine rich protein ABC transporter [K16906]
BN45_51067: Putative antibiotic-transport ATP-binding protein ABC transporter [K16907; EC 7.6.2.-]
ftsX (BN45_60099): Putative cell division protein FtsX (septation component-transport integral membrane protein ABC transporter) [K09811]
ftsE (BN45_60100): Transporter subunit: ATP-binding component of ABC superfamily [K09812]
BN45_30432: Iron import ATP-binding/permease protein IrtA (Iron-regulated transporter A) [K14698; EC 7.-.-.-]
BN45_30433: Putative drugs-transport transmembrane ATP-binding protein ABC transporter [K14699; EC 7.-.-.-]
BN45_10216: Putative drugs-transport transmembrane ATP-binding protein ABC transporter [K18894]
BN45_30341: Putative drugs-transport transmembrane ATP-binding protein ABC transporter [K18887]
cydC (BN45_40088): Putative component linked with the assembly of cytochrome transport transmembrane ATP-binding protein ABC transporter CydC [K16012]
cydD (BN45_40089): Fused cysteine transporter subunits of ABC superfamily: membrane component; ATP-binding component [K16013]
BN45_50081: Putative drugs-transport transmembrane ATP-binding protein ABC transporter [K02471]

This pathway is ABC transporters - Mycobacterium canettii CIPT 140070017.
KEGG pathway mcz02010
Class: Environmental Information Processing > Membrane transport
